A KEGG organism pathway
Organism: Phreatobacter aquaticus (Prokaryotes > Bacteria > Alphaproteobacteria > Phreatobacter)
Projected from a reference pathway through KEGG orthologs, so not all of it need apply to this organism.

Genes
E8L99_02940: ATP-dependent RecD-like DNA helicase [K03581; EC 3.1.11.5]
E8L99_05540: DNA polymerase III subunit delta [K02340; EC 2.7.7.7]
dnaQ (E8L99_05605): DNA polymerase III subunit epsilon [K02342; EC 2.7.7.7]
recR (E8L99_07935): recombination protein RecR [K06187]
E8L99_07945: DNA polymerase III subunit gamma/tau [K02343; EC 2.7.7.7]
polA (E8L99_08110): DNA polymerase I [K02335; EC 2.7.7.7]
recF (E8L99_08275): DNA replication/repair protein RecF [K03629]
E8L99_08995: DNA polymerase III subunit beta [K02338; EC 2.7.7.7]
E8L99_11090: primosomal protein N' [K04066; EC 5.6.2.4]
E8L99_15265: DNA polymerase III subunit chi [K02339; EC 2.7.7.7]
dnaE (E8L99_16280): DNA polymerase III subunit alpha [K02337; EC 2.7.7.7]
recO (E8L99_16880): DNA repair protein RecO [K03584]
ssb (E8L99_16950): single-stranded DNA-binding protein [K03111]
recG (E8L99_17270): ATP-dependent DNA helicase RecG [K03655; EC 5.6.2.4]
E8L99_17725: DNA polymerase III subunit delta' [K02341; EC 2.7.7.7]
recJ (E8L99_18555): single-stranded-DNA-specific exonuclease RecJ [K07462; EC 3.1.-.-]
recA (E8L99_20835): recombinase RecA [K03553]
ruvB (E8L99_23195): Holliday junction branch migration DNA helicase RuvB [K03551; EC 5.6.2.4]
ruvA (E8L99_23210): Holliday junction branch migration protein RuvA [K03550]
ruvC (E8L99_23220): crossover junction endodeoxyribonuclease RuvC [K01159; EC 3.1.21.10]

The pathway described above: Homologous recombination - Phreatobacter aquaticus
KEGG pathway paqt03440
Class: Genetic Information Processing > Replication and repair

Homologous recombination (HR) is essential for the accurate repair of DNA double-strand breaks (DSBs), potentially lethal lesions. HR takes place in the late S-G2 phase of the cell cycle and involves the generation of a single-stranded region of DNA, followed by strand invasion, formation of a Holliday junction, DNA synthesis using the intact strand as a template, branch migration and resolution. It is investigated that RecA/Rad51 family proteins play a central role. The breast cancer susceptibility protein Brca2 and the RecQ helicase BLM (Bloom syndrome mutated) are tumor suppressors that maintain genome integrity, at least in part, through HR.
